Organism: Natronincola ferrireducens. Proteins placed by automatic annotation (unreviewed entries).

Sub-pathway: CoA from (R)-pantothenate
Step 1 of 5: pantothenate kinase (EC 2.7.1.33). Genes: coaX (SAMN05660472_02200, A0A1G9FIJ6)
  (R)-pantothenate + ATP = (R)-4'-phosphopantothenate + ADP + H(+) [RHEA:16373]
Step 3 of 5: phosphopantothenoylcysteine decarboxylase (EC 4.1.1.36); phosphopantothenate--cysteine ligase (CTP) (EC 6.3.2.5). Genes: coaBC (SAMN05660472_01266, A0A1G9BTJ3)
  N-[(R)-4-phosphopantothenoyl]-L-cysteine + H(+) = (R)-4'-phosphopantetheine + CO2 [RHEA:16793]
  (R)-4'-phosphopantothenate + L-cysteine + CTP = N-[(R)-4-phosphopantothenoyl]-L-cysteine + CMP + diphosphate + H(+) [RHEA:19397]
Step 4 of 5: pantetheine-phosphate adenylyltransferase (EC 2.7.7.3). Genes: coaD (SAMN05660472_01284, A0A1G9BVN9)
  (R)-4'-phosphopantetheine + ATP + H(+) = 3'-dephospho-CoA + diphosphate [RHEA:19801]
Step 5 of 5: dephospho-CoA kinase (EC 2.7.1.24). Genes: coaE (SAMN05660472_01092, A0A1G9A8L5)
  3'-dephospho-CoA + ATP = ADP + CoA + H(+) [RHEA:18245]

Pathway: coenzyme A biosynthesis (cofactor biosynthesis) in Natronincola ferrireducens.
